7,8-dihydroneopterin triphosphate biosynthesis in Caballeronia calidae

Class: Cofactor biosynthesis. Proteins placed by automatic annotation (unreviewed entries).

Sub-pathway: 7,8-dihydroneopterin triphosphate from GTP
Step 1 of 1: GTP cyclohydrolase I (EC 3.5.4.16). Genes: folE2 (AWB78_01430, A0A158AAT9), folE (AWB78_05475, A0A158DT32)
  GTP + H2O = 7,8-dihydroneopterin 3'-triphosphate + formate + H(+) [RHEA:17473]
